Purine metabolism - Corynebacterium massiliense
KEGG pathway cmas00230
Organism: Corynebacterium massiliense (Prokaryotes > Bacteria > Actinomycetota > Corynebacterium)
Derived from the reference map by orthology, which does not show that the pathway is active here.
Class: Metabolism > Nucleotide metabolism

## De novo purine biosynthesis, PRPP + glutamine => IMP (module M00048, complete in this genome)
1) 5-Phospho-alpha-D-ribose 1-diphosphate + L-Glutamine => 5-Phosphoribosylamine. 5-Phosphoribosylamine + Diphosphate + L-Glutamate <=> L-Glutamine + 5-Phospho-alpha-D-ribose 1-diphosphate + H2O (R01072, EC 2.4.2.14). Catalysed by amidophosphoribosyltransferase: purF (CMASS_08660).
2) 5-Phosphoribosylamine => 5'-Phosphoribosylglycinamide. ATP + 5-Phosphoribosylamine + Glycine <=> ADP + Orthophosphate + 5'-Phosphoribosylglycinamide (R04144, EC 6.3.4.13). Catalysed by phosphoribosylamine---glycine ligase: purD (CMASS_08740).
3) 5'-Phosphoribosylglycinamide => 5'-Phosphoribosyl-N-formylglycinamide. 10-Formyltetrahydrofolate + 5'-Phosphoribosylglycinamide <=> Tetrahydrofolate + 5'-Phosphoribosyl-N-formylglycinamide (R04325, EC 2.1.2.2). Catalysed by phosphoribosylglycinamide formyltransferase 1: purN (CMASS_03235). Alternatively: Formate + ATP + 5'-Phosphoribosylglycinamide <=> ADP + Orthophosphate + 5'-Phosphoribosyl-N-formylglycinamide (R06974, EC 6.3.1.21). Catalysed by phosphoribosylglycinamide formyltransferase 2: purT (CMASS_09330).
4) 5'-Phosphoribosyl-N-formylglycinamide => 2-(Formamido)-N1-(5'-phosphoribosyl)acetamidine. ATP + 5'-Phosphoribosyl-N-formylglycinamide + L-Glutamine + H2O <=> ADP + Orthophosphate + 2-(Formamido)-N1-(5'-phosphoribosyl)acetamidine + L-Glutamate (R04463, EC 6.3.5.3). Catalysed by phosphoribosylformylglycinamidine synthase subunit PurS: CMASS_08710; phosphoribosylformylglycinamidine synthase subunit PurQ / glutaminase: purQ (CMASS_08705); phosphoribosylformylglycinamidine synthase subunit PurL: purL (CMASS_08700).
5) 2-(Formamido)-N1-(5'-phosphoribosyl)acetamidine => Aminoimidazole ribotide. ATP + 2-(Formamido)-N1-(5'-phosphoribosyl)acetamidine <=> ADP + Orthophosphate + Aminoimidazole ribotide (R04208, EC 6.3.3.1). Catalysed by phosphoribosylformylglycinamidine cyclo-ligase: purM (CMASS_08655).
6) Aminoimidazole ribotide => 5-Carboxyamino-1-(5-phospho-D-ribosyl)imidazole. ATP + Aminoimidazole ribotide + HCO3- <=> ADP + Orthophosphate + 5-Carboxyamino-1-(5-phospho-D-ribosyl)imidazole (R07404, EC 6.3.4.18). Catalysed by 5-(carboxyamino)imidazole ribonucleotide synthase: purK (CMASS_02425).
7) 5-Carboxyamino-1-(5-phospho-D-ribosyl)imidazole <=> 1-(5-Phospho-D-ribosyl)-5-amino-4-imidazolecarboxylate (R07405, EC 5.4.99.18). Catalysed by 5-(carboxyamino)imidazole ribonucleotide mutase: purE (CMASS_02430).
8) 1-(5-Phospho-D-ribosyl)-5-amino-4-imidazolecarboxylate <=> 1-(5'-Phosphoribosyl)-5-amino-4-(N-succinocarboxamide)-imidazole. ATP + 1-(5-Phospho-D-ribosyl)-5-amino-4-imidazolecarboxylate + L-Aspartate <=> ADP + Orthophosphate + 1-(5'-Phosphoribosyl)-5-amino-4-(N-succinocarboxamide)-imidazole (R04591, EC 6.3.2.6). Catalysed by phosphoribosylaminoimidazole-succinocarboxamide synthase: purC (CMASS_08730).
9) 1-(5'-Phosphoribosyl)-5-amino-4-(N-succinocarboxamide)-imidazole <=> 1-(5'-Phosphoribosyl)-5-amino-4-imidazolecarboxamide. 1-(5'-Phosphoribosyl)-5-amino-4-(N-succinocarboxamide)-imidazole <=> Fumarate + 1-(5'-Phosphoribosyl)-5-amino-4-imidazolecarboxamide (R04559, EC 4.3.2.2). Catalysed by adenylosuccinate lyase: purB (CMASS_08735).
10) 1-(5'-Phosphoribosyl)-5-amino-4-imidazolecarboxamide => 1-(5'-Phosphoribosyl)-5-formamido-4-imidazolecarboxamide. 10-Formyltetrahydrofolate + 1-(5'-Phosphoribosyl)-5-amino-4-imidazolecarboxamide <=> Tetrahydrofolate + 1-(5'-Phosphoribosyl)-5-formamido-4-imidazolecarboxamide (R04560, EC 2.1.2.3). Catalysed by phosphoribosylaminoimidazolecarboxamide formyltransferase / IMP cyclohydrolase: purH (CMASS_03240).
11) 1-(5'-Phosphoribosyl)-5-formamido-4-imidazolecarboxamide <=> IMP. IMP + H2O <=> 1-(5'-Phosphoribosyl)-5-formamido-4-imidazolecarboxamide (R01127, EC 3.5.4.10). Catalysed by phosphoribosylaminoimidazolecarboxamide formyltransferase / IMP cyclohydrolase: purH.

## Guanine ribonucleotide biosynthesis, IMP => GDP,GTP (module M00050, complete in this genome)
1) IMP => Xanthosine 5'-phosphate. IMP + NAD+ + H2O <=> Xanthosine 5'-phosphate + NADH + H+ (R01130, EC 1.1.1.205). Catalysed by IMP dehydrogenase: guaB (CMASS_02100), CMASS_02105.
2) Xanthosine 5'-phosphate => GMP. ATP + Xanthosine 5'-phosphate + Ammonia <=> AMP + Diphosphate + GMP (R01230, EC 6.3.5.2). Catalysed by GMP synthase (glutamine-hydrolysing): guaA (CMASS_02115). Alternatively: ATP + Xanthosine 5'-phosphate + L-Glutamine + H2O <=> AMP + Diphosphate + GMP + L-Glutamate (R01231, EC 6.3.5.2). Catalysed by GMP synthase (glutamine-hydrolysing): guaA.
3) GMP <=> GDP. ATP + GMP <=> ADP + GDP (R00332, EC 2.7.4.8). Catalysed by guanylate kinase: gmk (CMASS_05705).
4) GDP <=> GTP. ATP + GDP <=> ADP + GTP (R00330, EC 2.7.4.6). Catalysed by nucleoside-diphosphate kinase: ndk (CMASS_07915).

## Adenine ribonucleotide biosynthesis, IMP => ADP,ATP (module M00049, complete in this genome)
1) IMP => N6-(1,2-Dicarboxyethyl)-AMP. GTP + IMP + L-Aspartate <=> GDP + Orthophosphate + N6-(1,2-Dicarboxyethyl)-AMP (R01135, EC 6.3.4.4). Catalysed by adenylosuccinate synthase: purA (CMASS_09345).
2) N6-(1,2-Dicarboxyethyl)-AMP => AMP. N6-(1,2-Dicarboxyethyl)-AMP <=> Fumarate + AMP (R01083, EC 4.3.2.2). Catalysed by adenylosuccinate lyase: purB.
3) AMP <=> ADP. ATP + AMP <=> 2 ADP (R00127, EC 2.7.4.3). Catalysed by adenylate kinase: adk (CMASS_01825).
4) ADP <=> ATP. ATP + NDP <=> ADP + Nucleoside triphosphate (R00331, EC 2.7.4.6). Catalysed by nucleoside-diphosphate kinase: ndk.

## Deoxyribonucleotide biosynthesis, ADP/GDP/CDP/UDP => dATP/dGTP/dCTP/dUTP (module M00053, complete in this genome)
1) ADP => dADP. dADP + Thioredoxin disulfide + H2O <=> Thioredoxin + ADP (R02017, EC 1.17.4.1). Catalysed by ribonucleoside-diphosphate reductase alpha chain: nrdE1 (CMASS_01935), nrdE2 (CMASS_08435); ribonucleoside-diphosphate reductase beta chain: nrdF1 (CMASS_01940), nrdF2 (CMASS_08425).
2) dADP <=> dATP. ATP + dADP <=> ADP + dATP (R01137, EC 2.7.4.6). Catalysed by nucleoside-diphosphate kinase: ndk.
3) New starting compound: GDP => dGDP. dGDP + Thioredoxin disulfide + H2O <=> GDP + Thioredoxin (R02019, EC 1.17.4.1). Catalysed by ribonucleoside-diphosphate reductase alpha chain: nrdE1, nrdE2; ribonucleoside-diphosphate reductase beta chain: nrdF1, nrdF2.
4) dGDP <=> dGTP. ATP + dGDP <=> ADP + dGTP (R01857, EC 2.7.4.6). Catalysed by nucleoside-diphosphate kinase: ndk.
5) New starting compound: CDP => dCDP. dCDP + Thioredoxin disulfide + H2O <=> Thioredoxin + CDP (R02024, EC 1.17.4.1). Catalysed by ribonucleoside-diphosphate reductase alpha chain: nrdE1, nrdE2; ribonucleoside-diphosphate reductase beta chain: nrdF1, nrdF2.
6) dCDP => dCTP. ATP + dCDP <=> ADP + dCTP (R02326, EC 2.7.4.6). Catalysed by nucleoside-diphosphate kinase: ndk.
7) New starting compound: UDP => dUDP. dUDP + Thioredoxin disulfide + H2O <=> Thioredoxin + UDP (R02018, EC 1.17.4.1). Catalysed by ribonucleoside-diphosphate reductase alpha chain: nrdE1, nrdE2; ribonucleoside-diphosphate reductase beta chain: nrdF1, nrdF2.
8) dUDP => dUTP. ATP + dUDP <=> ADP + dUTP (R02331, EC 2.7.4.6). Catalysed by nucleoside-diphosphate kinase: ndk.

## Adenine ribonucleotide degradation, AMP => Urate (module M00958, partly present)
1) AMP => IMP. Reaction R00181. No gene is listed for this step.
2) IMP => Inosine. IMP + H2O <=> Inosine + Orthophosphate (R01126, EC 3.1.3.5). Catalysed by 5'-nucleotidase: yhcR (CMASS_05865).
3) From the substrate of step 1: AMP => Adenosine. AMP + H2O <=> Adenosine + Orthophosphate (R00183, EC 3.1.3.5). Catalysed by 5'-nucleotidase: yhcR.
4) Adenosine => Inosine. Adenosine + H2O <=> Inosine + Ammonia (R01560, EC 3.5.4.4). Catalysed by adenosine deaminase: CMASS_02300; purine-nucleoside/S-methyl-5'-thioadenosine phosphorylase / adenosine deaminase: yfiH (CMASS_07035).
5) Inosine <=> Hypoxanthine. Inosine + Orthophosphate <=> Hypoxanthine + alpha-D-Ribose 1-phosphate (R01863, EC 2.4.2.1). Catalysed by purine-nucleoside phosphorylase: deoD (CMASS_00855); purine-nucleoside/S-methyl-5'-thioadenosine phosphorylase / adenosine deaminase: yfiH.
6) Hypoxanthine => Xanthine. Reaction R01768 or R01769. No gene is listed for this step.
7) Xanthine => Urate. Reaction R02103 or R02107. No gene is listed for this step.

## Guanine ribonucleotide degradation, GMP => Urate (module M00959, partly present)
1) GMP => Guanosine. GMP + H2O <=> Guanosine + Orthophosphate (R01227, EC 3.1.3.5). Catalysed by 5'-nucleotidase: yhcR.
2) Guanosine <=> Guanine. Guanosine + Orthophosphate <=> Guanine + alpha-D-Ribose 1-phosphate (R02147, EC 2.4.2.1). Catalysed by purine-nucleoside phosphorylase: deoD; purine-nucleoside/S-methyl-5'-thioadenosine phosphorylase / adenosine deaminase: yfiH.
3) Guanine => Xanthine. Reaction R01676. No gene is listed for this step.
4) Xanthine => Urate. Reaction R02103 or R02107. No gene is listed for this step.

## Further reactions
* D-Ribose 5-phosphate => 5-Phospho-alpha-D-ribose 1-diphosphate. ATP + D-Ribose 5-phosphate <=> AMP + 5-Phospho-alpha-D-ribose 1-diphosphate (R01049, EC 2.7.6.1). Catalysed by ribose-phosphate pyrophosphokinase: prs (CMASS_03610).
* 1-(5'-Phosphoribosyl)-5-amino-4-imidazolecarboxamide <=> 5-Amino-4-imidazolecarboxyamide. 1-(5'-Phosphoribosyl)-5-amino-4-imidazolecarboxamide + Diphosphate <=> 5-Amino-4-imidazolecarboxyamide + 5-Phospho-alpha-D-ribose 1-diphosphate (R04378, EC 2.4.2.7). Catalysed by adenine phosphoribosyltransferase: apt (CMASS_05875).
* AMP => Adenine. AMP + H2O <=> Adenine + D-Ribose 5-phosphate (R00182, EC 3.2.2.4). Catalysed by AMP nucleosidase: amn (CMASS_00385).
* Hypoxanthine => IMP. IMP + Diphosphate <=> Hypoxanthine + 5-Phospho-alpha-D-ribose 1-diphosphate (R01132, EC 2.4.2.8). Catalysed by hypoxanthine phosphoribosyltransferase: hpt (CMASS_09095).
* Adenine <=> Deoxyadenosine. Deoxyadenosine + Orthophosphate <=> Adenine + 2-Deoxy-D-ribose 1-phosphate (R02557, EC 2.4.2.1). Catalysed by purine-nucleoside phosphorylase: deoD.
* dAMP <=> dADP. ATP + dAMP <=> ADP + dADP (R01547, EC 2.7.4.3). Catalysed by adenylate kinase: adk.
* dAMP <=> Deoxyadenosine. dAMP + H2O <=> Deoxyadenosine + Orthophosphate (R02088, EC 3.1.3.5). Catalysed by 5'-nucleotidase: yhcR.
* Deoxyadenosine => Deoxyinosine. Deoxyadenosine + H2O <=> Deoxyinosine + Ammonia (R02556, EC 3.5.4.4). Catalysed by adenosine deaminase: CMASS_02300.
* Deoxyinosine <=> Hypoxanthine. Deoxyinosine + Orthophosphate <=> Hypoxanthine + 2-Deoxy-D-ribose 1-phosphate (R02748, EC 2.4.2.1). Catalysed by purine-nucleoside phosphorylase: deoD.
* AMP <=> Adenine. AMP + Diphosphate <=> Adenine + 5-Phospho-alpha-D-ribose 1-diphosphate (R00190, EC 2.4.2.7). Catalysed by adenine phosphoribosyltransferase: apt.
* Inosine => Hypoxanthine. Inosine + H2O <=> Hypoxanthine + D-Ribose (R01770, EC 3.2.2.1). Catalysed by purine nucleosidase: rihB (CMASS_05485).
* Adenosine => Adenine. Adenosine + H2O <=> Adenine + D-Ribose (R01245, EC 3.2.2.1). Catalysed by purine nucleosidase: rihB.
* Adenosine <=> Adenine. Adenosine + Orthophosphate <=> Adenine + alpha-D-Ribose 1-phosphate (R01561, EC 2.4.2.1). Catalysed by purine-nucleoside phosphorylase: deoD; purine-nucleoside/S-methyl-5'-thioadenosine phosphorylase / adenosine deaminase: yfiH.
* Xanthine => Xanthosine 5'-phosphate. Xanthosine 5'-phosphate + Diphosphate <=> Xanthine + 5-Phospho-alpha-D-ribose 1-diphosphate (R02142, EC 2.4.2.8). Catalysed by hypoxanthine phosphoribosyltransferase: hpt.
* Xanthosine 5'-phosphate => Xanthosine. Xanthosine 5'-phosphate + H2O <=> Xanthosine + Orthophosphate (R02719, EC 3.1.3.5). Catalysed by 5'-nucleotidase: yhcR.
* Xanthosine => Xanthine. Xanthosine + H2O <=> Xanthine + D-Ribose (R02143, EC 3.2.2.1). Catalysed by purine nucleosidase: rihB.
* Xanthosine <=> Xanthine. Xanthosine + Orthophosphate <=> Xanthine + alpha-D-Ribose 1-phosphate (R02297, EC 2.4.2.1). Catalysed by purine-nucleoside phosphorylase: deoD.
* Carbamoyl phosphate => HCO3- + Ammonia. ATP + Ammonia + HCO3- <=> ADP + Carbamoyl phosphate + H2O (R00150, EC 2.7.2.2). Catalysed by carbamate kinase: arcC1 (CMASS_08975).
* ADP => P1,P4-Bis(5'-adenosyl)tetraphosphate. ADP + ATP <=> Orthophosphate + P1,P4-Bis(5'-adenosyl)tetraphosphate (R00126, EC 2.7.7.53). Catalysed by ATP adenylyltransferase: CMASS_05950.
* ATP => 3',5'-Cyclic AMP. ATP <=> 3',5'-Cyclic AMP + Diphosphate (R00089, EC 4.6.1.1). Catalysed by adenylate cyclase: cyaB (CMASS_01060).
* Guanosine => Guanine. Guanosine + H2O <=> Guanine + D-Ribose (R01677, EC 3.2.2.1). Catalysed by purine nucleosidase: rihB.
* Guanine => GMP. GMP + Diphosphate <=> Guanine + 5-Phospho-alpha-D-ribose 1-diphosphate (R01229, EC 2.4.2.8). Catalysed by hypoxanthine phosphoribosyltransferase: hpt.
* dGTP => dGMP. dGTP + H2O <=> dGMP + Diphosphate (R01855, EC 3.6.1.-). Catalysed by XTP/dITP diphosphohydrolase: CMASS_08370.
* dGMP <=> Deoxyguanosine. dGMP + H2O <=> Deoxyguanosine + Orthophosphate (R01968, EC 3.1.3.5). Catalysed by 5'-nucleotidase: yhcR.
* dGMP <=> dGDP. ATP + dGMP <=> ADP + dGDP (R02090, EC 2.7.4.8). Catalysed by guanylate kinase: gmk.
* N6-Succino-2-amino-2'-deoxyadenylate => dZMP. N6-Succino-2-amino-2'-deoxyadenylate <=> dZMP + Fumarate (R12851, EC 4.3.2.2). Catalysed by adenylosuccinate lyase: purB.
* dZMP => dZDP. dZMP + ATP <=> dZDP + ADP (R12852, EC 2.7.4.8). Catalysed by guanylate kinase: gmk.
* dZDP => dZTP. dZDP + ATP <=> dZTP + ADP (R12853, EC 2.7.4.6). Catalysed by nucleoside-diphosphate kinase: ndk.
* Deoxyguanosine <=> Guanine. Deoxyguanosine + Orthophosphate <=> Guanine + 2-Deoxy-D-ribose 1-phosphate (R01969, EC 2.4.2.1). Catalysed by purine-nucleoside phosphorylase: deoD.
* dGTP => Deoxyguanosine. dGTP + H2O <=> Deoxyguanosine + Triphosphate (R01856, EC 3.1.5.1). Catalysed by dGTPase: dgt (CMASS_07575).
* GTP => Guanosine 3'-diphosphate 5'-triphosphate. ATP + GTP <=> AMP + Guanosine 3'-diphosphate 5'-triphosphate (R00429, EC 2.7.6.5). Catalysed by GTP diphosphokinase / guanosine-3',5'-bis(diphosphate) 3'-diphosphatase: relA (CMASS_05870).
* Guanosine 3'-diphosphate 5'-triphosphate <=> Guanosine 3',5'-bis(diphosphate). Guanosine 3'-diphosphate 5'-triphosphate + H2O <=> Guanosine 3',5'-bis(diphosphate) + Orthophosphate (R03409, EC 3.6.1.11, 3.6.1.40). Catalysed by exopolyphosphatase / guanosine-5'-triphosphate,3'-diphosphate pyrophosphatase: gppA1 (CMASS_01245), gppA2 (CMASS_03690).
* Guanosine 3',5'-bis(diphosphate) <=> GDP. Guanosine 3',5'-bis(diphosphate) + H2O <=> GDP + Diphosphate (R00336, EC 3.1.7.2). Catalysed by GTP diphosphokinase / guanosine-3',5'-bis(diphosphate) 3'-diphosphatase: relA.
* GTP => 3',5'-Cyclic GMP. GTP <=> 3',5'-Cyclic GMP + Diphosphate (R00434, EC 4.6.1.1). Catalysed by adenylate cyclase: cyaB.
* IDP <=> ITP. ATP + IDP <=> ADP + ITP (R00722, EC 2.7.4.6). Catalysed by nucleoside-diphosphate kinase: ndk.
* ITP => IMP. ITP + H2O <=> IMP + Diphosphate (R00720, EC 3.6.1.66). Catalysed by XTP/dITP diphosphohydrolase: CMASS_08370.
* XTP => Xanthosine 5'-phosphate. XTP + H2O <=> Xanthosine 5'-phosphate + Diphosphate (R02720, EC 3.6.1.66). Catalysed by XTP/dITP diphosphohydrolase: CMASS_08370.
* dIDP <=> dITP. ATP + dIDP <=> ADP + dITP (R03530, EC 2.7.4.6). Catalysed by nucleoside-diphosphate kinase: ndk.
* dITP => 2'-Deoxyinosine 5'-phosphate. dITP + H2O <=> 2'-Deoxyinosine 5'-phosphate + Diphosphate (R03531, EC 3.6.1.66). Catalysed by XTP/dITP diphosphohydrolase: CMASS_08370.
* Sulfate => Adenylyl sulfate. ATP + Sulfate <=> Diphosphate + Adenylyl sulfate (R00529, EC 2.7.7.4). Catalysed by sulfate adenylyltransferase subunit 1: cysNC (CMASS_09485); sulfate adenylyltransferase subunit 2: cysD (CMASS_09490).
* Adenylyl sulfate => P1,P4-Bis(5'-adenosyl)tetraphosphate. Adenylyl sulfate + ATP <=> Sulfate + P1,P4-Bis(5'-adenosyl)tetraphosphate (R01618, EC 2.7.7.53). Catalysed by ATP adenylyltransferase: CMASS_05950.

## Modules complete in this genome
* De novo purine biosynthesis, PRPP + glutamine => IMP (M00048)
* Adenine ribonucleotide biosynthesis, IMP => ADP,ATP (M00049)
* Guanine ribonucleotide biosynthesis, IMP => GDP,GTP (M00050)
* Deoxyribonucleotide biosynthesis, ADP/GDP/CDP/UDP => dATP/dGTP/dCTP/dUTP (M00053)
* PRPP biosynthesis, ribose-5P => PRPP (M00005)
